Nucleotide Salvage Pathway in Novosphingobium resinovorum SA1
Subsystem of EMBL GEMs Novosphingobium resinovorum SA1, a genome-scale metabolic model of Novosphingobium resinovorum SA1. It holds 101 reactions and 61 genes.
The model file names no subsystems; reactions are grouped by the subsystem or pathway that their identifiers have in BiGG, VMH, KEGG or MetaCyc, so a group may be only a fragment of its pathway.

1. Adenylate kinase, EC 2.7.4.3
   AMP + ATP ⇌ 2 ADP  (cytosol)
   Genes: BES08_RS09165 [WP_008831160_1]

2. Adentylate kinase (GTP), EC 2.7.4.4
   AMP + GTP ⇌ ADP + GDP  (cytosol)
   Genes: BES08_RS09165 [WP_008831160_1]

3. Adenylate cyclase, EC 4.6.1.1
   ATP → CAMP + Diphosphate  (cytosol)

4. 3',5'-cyclic-nucleotide phosphodiesterase, EC 3.1.4.53
   CAMP + H2O → AMP + H+  (cytosol)
   Genes: BES08_RS30155 [WP_030089528_1] or BES08_RS05090 [WP_069707744_1] or BES08_RS08875 [WP_069708131_1]

5. AMP nucleosidase, EC 3.2.2.4
   AMP + H2O → Adenine + Alpha-D-Ribose 5-phosphate  (cytosol)
   Genes: BES08_RS01780 [WP_036523308_1]

6. Adenine deaminase, EC 3.5.4.2
   Adenine + H+ + H2O → Hypoxanthine + Ammonium  (cytosol)
   Genes: BES08_RS21335 [WP_008831847_1] or WP_083274774.1

7. Hypoxanthine dehydrogenase, EC 1.17.1.4
   H2O + Hypoxanthine + NAD+ → H+ + NADH + Xanthine  (cytosol)
   Genes: BES08_RS10265 [WP_008832597_1] or BES08_RS10260 [WP_008832598_1] or BES08_RS10105 [WP_069708215_1] or (WP_069707413.1 and xdhB [WP_069707414_1])

8. Purine-nucleoside phosphorylase (Xanthosine), EC 2.4.2.1
   Phosphate + Xanthosine ⇌ Alpha-D-Ribose 1-phosphate + Xanthine  (cytosol)

9. Xanthine dehydrogenase, EC 1.17.1.4
   H2O + NAD+ + Xanthine → H+ + NADH + Urate  (cytosol)
   Genes: BES08_RS10265 [WP_008832597_1] or BES08_RS10260 [WP_008832598_1] or BES08_RS10105 [WP_069708215_1] or (WP_069707413.1 and xdhB [WP_069707414_1])

10. Xanthine phosphoribosyltransferase, EC 2.4.2.8
   5-Phospho-alpha-D-ribose 1-diphosphate + Xanthine → Diphosphate + Xanthosine 5'-phosphate  (cytosol)
   Genes: BES08_RS00700 [WP_036522491_1]

11. 5'-nucleotidase (XMP), EC 3.1.3.5
   H2O + Xanthosine 5'-phosphate → Phosphate + Xanthosine  (cytosol)
   Genes: surE [WP_036530133_1] or BES08_RS29760 [WP_069710271_1]

12. Hypoxanthine phosphoribosyltransferase (Hypoxanthine), EC 2.4.2.8
   Hypoxanthine + 5-Phospho-alpha-D-ribose 1-diphosphate → IMP + Diphosphate  (cytosol)
   Genes: BES08_RS00700 [WP_036522491_1]

13. 5'-nucleotidase (IMP), EC 3.1.3.5
   H2O + IMP → Inosine + Phosphate  (cytosol)
   Genes: surE [WP_036530133_1] or BES08_RS29760 [WP_069710271_1]

14. Inosine hydrolase, EC 3.2.2.8
   H2O + Inosine → Hypoxanthine + D-Ribose  (cytosol)
   Genes: BES08_RS12345 [WP_069708465_1]

15. Purine-nucleoside phosphorylase (Deoxyinosine), EC 2.4.2.4
   Deoxyinosine + Phosphate ⇌ 2-Deoxy-D-ribose 1-phosphate + Hypoxanthine  (cytosol)

16. Deoxyuridine phosphorylase, EC 2.4.2.4
   Deoxyuridine + Phosphate ⇌ 2-Deoxy-D-ribose 1-phosphate + Uracil  (cytosol)
   Genes: BES08_RS30090 [WP_004212749_1]

17. Purine-nucleoside phosphorylase (Deoxyguanosine), EC 2.4.2.4
   Deoxyguanosine + Phosphate ⇌ 2-Deoxy-D-ribose 1-phosphate + Guanine  (cytosol)

18. Thymidine phosphorylase, EC 2.4.2.4
   Phosphate + Thymidine ⇌ 2-Deoxy-D-ribose 1-phosphate + Thymine  (cytosol)
   Genes: BES08_RS30090 [WP_004212749_1]

19. Guanine deaminase, EC 3.5.4.3
   Guanine + H+ + H2O → Ammonium + Xanthine  (cytosol)
   Genes: guaD [WP_008832240_1] or BES08_RS29675 [WP_036530894_1]

20. Guanine phosphoribosyltransferase, EC 2.4.2.8
   Guanine + 5-Phospho-alpha-D-ribose 1-diphosphate → GMP + Diphosphate  (cytosol)
   Genes: BES08_RS00700 [WP_036522491_1]

21. Guanylate kinase (GMP:ATP), EC 2.7.4.8
   ATP + GMP ⇌ ADP + GDP  (cytosol)
   Genes: gmk [WP_008831792_1]

22. 5'-nucleotidase (GMP), EC 3.1.3.5
   GMP + H2O → Guanosine + Phosphate  (cytosol)
   Genes: surE [WP_036530133_1] or BES08_RS29760 [WP_069710271_1]

23. Guanosine kinase, EC 2.7.1.73
   ATP + Guanosine → ADP + GMP + H+  (cytosol)

24. Pyrimidine oxygenase
   H+ + NADH + O2 + Uracil → NAD+ + Ureidoacrylate peracid  (cytosol)

25. Peroxyureidoacrylate hydrolase, EC 3.5.1.110
   H2O + Ureidoacrylate peracid → Carbamate + H+ + Peroxyaminoacrylate  (cytosol)
   Genes: rutB [WP_069708971_1]

26. Carbamate deaminase, EC 4.2.1.104
   Carbamate + 2 H+ → CO2 + Ammonium  (cytosol)
   Genes: none (spontaneous)

27. Peroxyaminoacrylate reductase
   NADH + Peroxyaminoacrylate → 3-Aminoacrylate + H2O + NAD+  (cytosol)
   Genes: rutC [WP_008827797_1]

28. 3-aminoacrylate hydrolase, EC 3.5.1.-
   3-Aminoacrylate + H+ + H2O → Malonate semialdehyde + Ammonium  (cytosol)
   Genes: rutD [WP_069708970_1]

29. Adenine phosphoribosyltransferase, EC 2.4.2.8
   Adenine + 5-Phospho-alpha-D-ribose 1-diphosphate → AMP + Diphosphate  (cytosol)
   Genes: BES08_RS14945 [WP_036528437_1]

30. ATP amine hydrolysis (spontaneous), EC 3.5.4.18
   ATP + H+ + H2O → ITP + Ammonium  (cytosol)
   Genes: none (spontaneous)

31. Adentylate kinase (ITP)
   AMP + ITP ⇌ ADP + IDP  (cytosol)
   Genes: BES08_RS09165 [WP_008831160_1]

32. Nucleoside-triphosphatase (ITP), EC 3.6.1.5
   H2O + ITP → H+ + IDP + Phosphate  (cytosol)
   Genes: WP_069709329.1

33. Nucleoside triphosphate pyrophosphorylase (itp), EC 3.6.1.8
   H2O + ITP → H+ + IMP + Diphosphate  (cytosol)
   Genes: rdgB [WP_008832747_1]

34. Cytosine deaminase, EC 3.5.4.1
   Cytosine + H+ + H2O → Ammonium + Uracil  (cytosol)
   Genes: BES08_RS13985 [WP_008831831_1] or WP_036524838.1

35. Cytidylate kinase (CMP), EC 2.7.4.25
   ATP + CMP ⇌ ADP + CDP  (cytosol)
   Genes: pyrH [WP_008831813_1] or BES08_RS01105 [WP_069707464_1]

36. Nucleoside-diphosphate kinase (ATP:CDP), EC 2.7.4.6
   ATP + CDP ⇌ ADP + CTP  (cytosol)
   Genes: ndk [WP_036524317_1]

37. Nucleoside-triphosphatase (CTP), EC 3.6.1.5
   CTP + H2O → CDP + H+ + Phosphate  (cytosol)
   Genes: WP_069709329.1

38. Ribonucleoside-diphosphate reductase (CDP), EC 1.17.4.1
   CDP + Reduced thioredoxin → DCDP + H2O + Oxidized thioredoxin  (cytosol)
   Genes: trxA [WP_069707606_1]

39. Cytidylate kinase (dCMP), EC 2.7.4.25
   ATP + DCMP ⇌ ADP + DCDP  (cytosol)
   Genes: pyrH [WP_008831813_1] or BES08_RS01105 [WP_069707464_1]

40. Nucleoside-diphosphate kinase (ATP:dCDP), EC 2.7.4.6
   ATP + DCDP ⇌ ADP + DCTP  (cytosol)
   Genes: ndk [WP_036524317_1]

41. DCTP deaminase, EC 3.5.4.13
   DCTP + H+ + H2O → DUTP + Ammonium  (cytosol)
   Genes: dcd [WP_008831254_1]

42. DUTP diphosphatase, EC 3.6.1.23
   DUTP + H2O → DUMP + H+ + Diphosphate  (cytosol)
   Genes: dut [WP_008833123_1]

43. 5'-nucleotidase (dUMP), EC 3.1.3.89
   DUMP + H2O → Deoxyuridine + Phosphate  (cytosol)
   Genes: surE [WP_036530133_1] or BES08_RS29760 [WP_069710271_1]

44. Deoxyuridine kinase (ATP:Deoxyuridine), EC 2.7.1.21
   ATP + Deoxyuridine → ADP + DUMP + H+  (cytosol)
   Genes: BES08_RS17715 [WP_069709081_1]

45. Thymidylate synthase, EC 2.1.1.45
   DUMP + 5,10-Methylenetetrahydrofolate → 7,8-Dihydrofolate + DTMP  (cytosol)
   Genes: BES08_RS02070 [WP_069707571_1] or thyA [WP_069707635_1] or WP_069707947.1

46. DTMP kinase, EC 2.7.4.9
   ATP + DTMP ⇌ ADP + DTDP  (cytosol)
   Genes: tmk [WP_036524790_1]

47. Nucleoside-diphosphate kinase (ATP:dTDP), EC 2.7.4.6
   ATP + DTDP ⇌ ADP + DTTP  (cytosol)
   Genes: ndk [WP_036524317_1]

48. Nucleoside triphosphate pyrophosphorylase (dttp), EC 3.6.1.19
   DTTP + H2O → DTMP + H+ + Diphosphate  (cytosol)
   Genes: mazG [WP_069707726_1]

49. 5'-nucleotidase (dTMP), EC 3.1.3.89
   DTMP + H2O → Phosphate + Thymidine  (cytosol)
   Genes: surE [WP_036530133_1] or BES08_RS29760 [WP_069710271_1]

50. Thymidine kinase (ATP:thymidine), EC 2.7.1.21
   ATP + Thymidine → ADP + DTMP + H+  (cytosol)
   Genes: BES08_RS17715 [WP_069709081_1]

51. Uridylate kinase (dUMP), EC 2.7.4.9
   ATP + DUMP ⇌ ADP + DUDP  (cytosol)
   Genes: pyrH [WP_008831813_1]

52. Nucleoside-diphosphate kinase (ATP:dUDP), EC 2.7.4.6
   ATP + DUDP ⇌ ADP + DUTP  (cytosol)
   Genes: ndk [WP_036524317_1]

53. Nucleoside triphosphate pyrophosphorylase (dctp), EC 3.6.1.65
   DCTP + H2O → DCMP + H+ + Diphosphate  (cytosol)
   Genes: BES08_RS03950 [WP_008832731_1] or mazG [WP_069707726_1] or BES08_RS34615 [WP_069707788_1]

54. 5'-nucleotidase (dCMP), EC 3.1.3.89
   DCMP + H2O → Deoxycytidine + Phosphate  (cytosol)
   Genes: surE [WP_036530133_1] or BES08_RS29760 [WP_069710271_1]

55. Deoxycytidine deaminase, EC 3.5.4.5
   Deoxycytidine + H+ + H2O → Deoxyuridine + Ammonium  (cytosol)
   Genes: BES08_RS00995 [WP_069709103_1]

56. Nucleoside triphosphate pyrophosphorylase (ctp), EC 3.6.1.8
   CTP + H2O → CMP + H+ + Diphosphate  (cytosol)
   Genes: BES08_RS03950 [WP_008832731_1] or mazG [WP_069707726_1] or BES08_RS34615 [WP_069707788_1]

57. Diguanylate cyclase
   2 GTP → 2 Diphosphate + Cyclic diguanosine monophosphate  (cytosol)
   Genes: BES08_RS19820 [WP_008829302_1] or ntrX [WP_036524777_1] or WP_036527197.1 or WP_069707549.1 or BES08_RS01925 [WP_069707555_1] or BES08_RS03055 [WP_069707689_1] or BES08_RS10745 [WP_069708248_1] or BES08_RS19255 [WP_069709564_1] or WP_069709713.1 or WP_083274923.1

58. GTP amine hydrolysis (spontaneous)
   GTP + H+ + H2O → Ammonium + XTP  (cytosol)
   Genes: none (spontaneous)

59. Nucleoside triphosphate pyrophosphorylase (xtp), EC 3.6.1.66
   H2O + XTP → H+ + Diphosphate + Xanthosine 5'-phosphate  (cytosol)
   Genes: rdgB [WP_008832747_1]

60. Linear diguanylate phosphodiesterase
   H2O + 5-Phosphoguanylyl(3->5)guanosine → 2 GMP + H+  (cytosol)

61. Nucleoside-diphosphate kinase (ATP:GDP), EC 2.7.4.6
   ATP + GDP ⇌ ADP + GTP  (cytosol)
   Genes: ndk [WP_036524317_1]

62. Nucleoside-diphosphate kinase (ATP:UDP), EC 2.7.4.6
   ATP + UDP ⇌ ADP + UTP  (cytosol)
   Genes: ndk [WP_036524317_1]

63. Nucleoside triphosphate pyrophosphorylase (utp), EC 3.6.1.8
   H2O + UTP → H+ + Diphosphate + UMP  (cytosol)
   Genes: mazG [WP_069707726_1]

64. 5'-nucleotidase (UMP), EC 3.1.3.5
   H2O + UMP → Phosphate + Uridine  (cytosol)
   Genes: surE [WP_036530133_1] or BES08_RS29760 [WP_069710271_1]

65. UMP kinase, EC 2.7.4.4
   ATP + UMP ⇌ ADP + UDP  (cytosol)
   Genes: pyrH [WP_008831813_1] or BES08_RS01105 [WP_069707464_1]

66. Nicotinate-nucleotide adenylyltransferase, EC 2.7.7.18
   ATP + H+ + Nicotinate D-ribonucleotide ⇌ Deamino-NAD+ + Diphosphate  (cytosol)
   Genes: BES08_RS13855 [WP_083274680_1]

67. 5'-nucleotidase (XMP), EC 3.1.3.5
   H2O + Xanthosine 5'-phosphate → Phosphate + Xanthosine  (periplasm)
   Genes: BES08_RS16320 [WP_036525973_1]

68. 5'-nucleotidase (IMP), EC 3.1.3.5
   H2O + IMP → Inosine + Phosphate  (periplasm)
   Genes: BES08_RS16320 [WP_036525973_1]

69. 5'-nucleotidase (UMP), EC 3.1.3.5
   H2O + UMP → Phosphate + Uridine  (periplasm)
   Genes: BES08_RS16320 [WP_036525973_1]

70. 5'-nucleotidase (dCMP), EC 3.1.3.89
   DCMP + H2O → Deoxycytidine + Phosphate  (periplasm)
   Genes: BES08_RS16320 [WP_036525973_1]

71. 5'-nucleotidase (CMP), EC 3.1.3.91
   CMP + H2O → Cytidine + Phosphate  (cytosol)
   Genes: surE [WP_036530133_1] or BES08_RS29760 [WP_069710271_1]

72. Cytidine deaminase, EC 3.5.4.5
   Cytidine + H+ + H2O → Ammonium + Uridine  (cytosol)
   Genes: BES08_RS00995 [WP_069709103_1]

73. 5'-nucleotidase (CMP), EC 3.1.3.91
   CMP + H2O → Cytidine + Phosphate  (periplasm)
   Genes: BES08_RS16320 [WP_036525973_1]

74. 5'-nucleotidase (dTMP), EC 3.1.3.89
   DTMP + H2O → Phosphate + Thymidine  (periplasm)
   Genes: BES08_RS16320 [WP_036525973_1]

75. 5'-nucleotidase (dAMP), EC 3.1.3.89
   DAMP + H2O → Deoxyadenosine + Phosphate  (periplasm)
   Genes: BES08_RS16320 [WP_036525973_1]

76. 5'-nucleotidase (AMP), EC 3.1.3.5
   AMP + H2O → Adenosine + Phosphate  (cytosol)
   Genes: surE [WP_036530133_1] or BES08_RS29760 [WP_069710271_1]

77. Adenosine deaminase, EC 3.5.4.4
   Adenosine + H+ + H2O → Inosine + Ammonium  (cytosol)
   Genes: BES08_RS00685 [WP_069709099_1] or WP_083274727.1

78. Adenosine kinase, EC 2.7.1.74
   Adenosine + ATP → ADP + AMP + H+  (cytosol)
   Genes: BES08_RS09165 [WP_008831160_1] or BES08_RS13940 [WP_069708647_1]

79. 5'-nucleotidase (AMP), EC 3.1.3.5
   AMP + H2O → Adenosine + Phosphate  (periplasm)
   Genes: BES08_RS16320 [WP_036525973_1]

80. 5'-nucleotidase (dGMP), EC 3.1.3.89
   DGMP + H2O → Deoxyguanosine + Phosphate  (periplasm)
   Genes: BES08_RS16320 [WP_036525973_1]

81. 5'-nucleotidase (GMP), EC 3.1.3.5
   GMP + H2O → Guanosine + Phosphate  (periplasm)
   Genes: BES08_RS16320 [WP_036525973_1]

82. Nucleoside-triphosphatase (GTP), EC 3.6.5.6
   GTP + H2O → GDP + H+ + Phosphate  (cytosol)
   Genes: WP_069709329.1

83. Nucleoside triphosphate pyrophosphorylase (gtp), EC 3.6.1.8
   GTP + H2O → GMP + H+ + Diphosphate  (cytosol)
   Genes: mazG [WP_069707726_1]

84. Nucleoside triphosphate pyrophosphorylase (atp), EC 3.6.1.8
   ATP + H2O → AMP + H+ + Diphosphate  (cytosol)
   Genes: mazG [WP_069707726_1]

85. Nucleoside triphosphate tripolyhydrolase
   GTP + H2O → Guanosine + Inorganic triphosphate  (cytosol)
   Genes: BES08_RS19935 [WP_036528525_1]

86. Ribonucleoside-diphosphate reductase (ADP), EC 1.17.4.1
   ADP + Reduced thioredoxin → DADP + H2O + Oxidized thioredoxin  (cytosol)
   Genes: trxA [WP_069707606_1]

87. Deoxyadenylate kinase, EC 2.7.4.3
   ATP + DAMP ⇌ ADP + DADP  (cytosol)
   Genes: BES08_RS04530 [WP_008829452_1] or BES08_RS09165 [WP_008831160_1]

88. Nucleoside-diphosphate kinase (ATP:dADP), EC 2.7.4.6
   ATP + DADP ⇌ ADP + DATP  (cytosol)
   Genes: ndk [WP_036524317_1]

89. DATP amine hydrolysis (spontaneous)
   DATP + H+ + H2O → DITP + Ammonium  (cytosol)
   Genes: none (spontaneous)

90. Nucleoside triphosphate pyrophosphorylase (ditp), EC 3.6.1.66
   DITP + H2O → DIMP + H+ + Diphosphate  (cytosol)
   Genes: rdgB [WP_008832747_1]

91. 5'-nucleotidase (dIMP)
   DIMP + H2O → Deoxyinosine + Phosphate  (cytosol)
   Genes: surE [WP_036530133_1]

92. Nucleoside triphosphate pyrophosphorylase (datp), EC 3.6.1.19
   DATP + H2O → DAMP + H+ + Diphosphate  (cytosol)
   Genes: mazG [WP_069707726_1]

93. 5'-nucleotidase (dAMP), EC 3.1.3.89
   DAMP + H2O → Deoxyadenosine + Phosphate  (cytosol)
   Genes: surE [WP_036530133_1] or BES08_RS29760 [WP_069710271_1]

94. Deoxyadenosine deaminase, EC 3.5.4.4
   Deoxyadenosine + H+ + H2O → Deoxyinosine + Ammonium  (cytosol)
   Genes: BES08_RS00685 [WP_069709099_1] or WP_083274727.1

95. Ribonucleoside-diphosphate reductase (GDP), EC 1.17.4.1
   GDP + Reduced thioredoxin → DGDP + H2O + Oxidized thioredoxin  (cytosol)
   Genes: trxA [WP_069707606_1]

96. Deoxyguanylate kinase (dGMP:ATP), EC 2.7.4.8
   ATP + DGMP ⇌ ADP + DGDP  (cytosol)
   Genes: gmk [WP_008831792_1]

97. Nucleoside-diphosphate kinase (ATP:dGDP), EC 2.7.4.6
   ATP + DGDP ⇌ ADP + DGTP  (cytosol)
   Genes: ndk [WP_036524317_1]

98. Nucleoside triphosphate pyrophosphorylase (dgtp), EC 3.6.1.19
   DGTP + H2O → DGMP + H+ + Diphosphate  (cytosol)
   Genes: mazG [WP_069707726_1]

99. 5'-nucleotidase (dGMP), EC 3.1.3.89
   DGMP + H2O → Deoxyguanosine + Phosphate  (cytosol)
   Genes: surE [WP_036530133_1] or BES08_RS29760 [WP_069710271_1]

100. Nucleoside triphosphate tripolyhydrolase, EC 3.1.5.1
   DGTP + H2O → Deoxyguanosine + Inorganic triphosphate  (cytosol)
   Genes: BES08_RS04450 [WP_008833461_1] or BES08_RS19935 [WP_036528525_1]

101. Ribonucleoside-diphosphate reductase (UDP), EC 1.17.4.1
   Reduced thioredoxin + UDP → DUDP + H2O + Oxidized thioredoxin  (cytosol)
   Genes: trxA [WP_069707606_1]

Genes: rutD, BES08_RS00685, WP_083274727.1, BES08_RS21335, WP_083274774.1, BES08_RS09165, BES08_RS13940, BES08_RS14945, BES08_RS01780, BES08_RS13985, WP_036524838.1, BES08_RS00995, pyrH, BES08_RS01105, BES08_RS04530, dcd, gmk, BES08_RS19820, ntrX, WP_036527197.1, WP_069707549.1, BES08_RS01925, BES08_RS03055, BES08_RS10745, BES08_RS19255, WP_069709713.1, WP_083274923.1, tmk, BES08_RS17715, BES08_RS30090, dut, guaD, BES08_RS29675, BES08_RS00700, BES08_RS10265, BES08_RS10260, BES08_RS10105, WP_069707413.1, xdhB, BES08_RS12345, ndk, BES08_RS13855, surE, BES08_RS29760, BES08_RS16320, WP_069709329.1, mazG, rdgB, BES08_RS03950, BES08_RS34615, BES08_RS04450, BES08_RS19935, BES08_RS30155, BES08_RS05090, BES08_RS08875, rutC, trxA, BES08_RS02070, thyA, WP_069707947.1, rutB